# External stimuli response > pathogen > defense mechanisms > systemic acquired resistance (SAR) > pipecolic acid metabolism > cyclodeaminase (SARD4)

Organism: Sequoiadendron giganteum
Source: MapMan bin assignment (PLAZA 5.0)

Genes assigned to this bin (1):
- SEGI_38444

Identifier: 26.9.3.1.5.2
Parent bin: External stimuli response > pathogen > defense mechanisms > systemic acquired resistance (SAR) > pipecolic acid metabolism
